Glutathione metabolism in Streptomyces argyrophylli

Class: Sulfur metabolism. Proteins placed by automatic annotation (unreviewed entries).

Member: gamma-glutamyltransferase (EC 2.3.2.2); glutathione gamma-glutamate hydrolase (EC 3.4.19.13). Genes: ggt (HKX69_06120, A0A6M4PEL3)
  an N-terminal (5-L-glutamyl)-[peptide] + an alpha-amino acid = 5-L-glutamyl amino acid + an N-terminal L-alpha-aminoacyl-[peptide] [RHEA:23904]
  glutathione + H2O = L-cysteinylglycine + L-glutamate [RHEA:28807]
  an S-substituted glutathione + H2O = an S-substituted L-cysteinylglycine + L-glutamate [RHEA:59468]
